# Non-homologous end-joining - Camelus bactrianus (Bactrian camel)
KEGG pathway cbai03450
Organism: Camelus bactrianus (Bactrian camel) (Eukaryotes > Animals > Mammals > Artiodactyla)
Genes are placed on KEGG's reference pathway by orthology. The organism may not use every step.
Class: Genetic Information Processing > Replication and repair

Genes
- DNTT (105081793): DNA nucleotidylexotransferase isoform X1 [K00977; EC 2.7.7.31]
- POLL (105081723): DNA polymerase lambda [K03512; EC 2.7.7.7, 4.2.99.-]
- POLM (105080694): DNA-directed DNA/RNA polymerase mu [K03513; EC 2.7.7.7]
- FEN1 (105070109): flap endonuclease-1 [K04799; EC 3.1.-.-]
- PRKDC (105063642): LOW QUALITY PROTEIN: DNA-dependent protein kinase catalytic subunit [K06642; EC 2.7.11.1]
- LIG4 (105066903): DNA ligase 4 [K10777; EC 6.5.1.1]
- MRE11 (105083495): double-strand break repair protein MRE11 [K10865]
- RAD50 (105082104): DNA repair protein RAD50 [K10866; EC 3.6.-.-]
- XRCC6 (105073069): X-ray repair cross-complementing protein 6 [K10884]
- XRCC5 (105063988): ATP-dependent DNA helicase 2 subunit 2 [K10885]
- XRCC4 (105064320): DNA-repair protein XRCC4 [K10886]
- DCLRE1C (105072477): DNA cross-link repair 1C protein [K10887; EC 3.1.-.-]
- NHEJ1 (105064030): non-homologous end-joining factor 1 [K10980]
